EMBL GEMs Bordetella holmesii ATCC 51541: Murein Biosynthesis
Organism: Bordetella holmesii ATCC 51541
12 reactions and 8 genes.
The model file names no subsystems; reactions are grouped by the subsystem or pathway that their identifiers have in BiGG, VMH, KEGG or MetaCyc, so a group may be only a fragment of its pathway.

- H2O + Two linked disacharide pentapeptide and tripeptide murein units (uncrosslinked, middle of chain) => D-Alanine + Two linked disacharide tetrapeptide and tripeptide murein units (uncrosslinked, middle of chain) in the periplasm. Murein D,D-carboxypeptidase (murein5p3p) (periplasm) (EC 3.4.16.4), encoded by LK440_RS03575 [WP_005015228_1] or WP_005020247.1 or dacB [WP_025341404_1].
- H2O + Two linked disacharide tetrapeptide and tripeptide murein units (uncrosslinked, middle of chain) => D-Alanine + Two linked disacharide tripeptide murein units (uncrosslinked, middle of chain) in the periplasm. Murein L,D-carboxypeptidase (murein4p3p) (periplasm) (EC 3.4.17.13), no gene assigned.
- 2 Undecaprenyl-diphospho-N-acetylmuramoyl-(N-acetylglucosamine)-L-ala-D-glu-meso-2,6-diaminopimeloyl-D-ala-D-ala [cytosol] => 2 H+ [cytosol] + 2 Undecaprenyl diphosphate [cytosol] + Two linked disacharide pentapeptide murein units (uncrosslinked, middle of chain) [periplasm]. Murein polymerizing transglycosylase, encoded by LK440_RS10365 [WP_005012937_1] or LK440_RS16260 [WP_025341285_1] or (murJ [WP_005012815_1] and LK440_RS10365 [WP_005012937_1]).
- Two linked disacharide pentapeptide murein units (uncrosslinked, middle of chain) => D-Alanine + Two disacharide linked murein units, pentapeptide crosslinked tetrapeptide (A2pm->D-ala) (middle of chain) in the periplasm. Murein crosslinking transpeptidase 1A:(A2pm->D-ala) (periplasm), encoded by LK440_RS10365 [WP_005012937_1] or mrdA [WP_005018100_1].
- H2O + Two disacharide linked murein units, pentapeptide crosslinked tetrapeptide (A2pm->D-ala) (middle of chain) => D-Alanine + Two disacharide linked murein units, tetrapeptide corsslinked tetrapeptide (A2pm->D-ala) (middle of chain) in the periplasm. Murein D,D-carboxypeptidase (murein5px4p) (periplasm) (EC 3.4.16.4), encoded by LK440_RS03575 [WP_005015228_1] or WP_005020247.1 or dacB [WP_025341404_1].
- Two linked disacharide pentapeptide murein units (uncrosslinked, middle of chain) => D-Alanyl-D-alanine + Two disacharide linked murein units, pentapeptide corsslinked tripeptide (A2pm->A2pm) (middle of chain) in the periplasm. Murein crosslinking transpeptidase 1B:(A2pm->A2pm) (periplasm), encoded by LK440_RS10365 [WP_005012937_1].
- H2O + Two linked disacharide pentapeptide murein units (uncrosslinked, middle of chain) => D-Alanine + Two linked disacharide pentapeptide and tetrapeptide murein units (uncrosslinked, middle of chain) in the periplasm. Murein D,D-carboxypeptidase (murein5p5p) (periplasm) (EC 3.4.16.4), encoded by LK440_RS03575 [WP_005015228_1] or WP_005020247.1 or dacB [WP_025341404_1].
- H2O + Two linked disacharide pentapeptide and tetrapeptide murein units (uncrosslinked, middle of chain) => D-Alanine + Two linked disacharide tetrapeptide murein units (uncrosslinked, middle of chain) in the periplasm. Murein D,D-carboxypeptidase (murein5p4p) (periplasm) (EC 3.4.16.4), encoded by LK440_RS03575 [WP_005015228_1] or WP_005020247.1 or dacB [WP_025341404_1].
- H2O + Two linked disacharide tetrapeptide murein units (uncrosslinked, middle of chain) => D-Alanine + Two linked disacharide tetrapeptide and tripeptide murein units (uncrosslinked, middle of chain) in the periplasm. Murein L,D-carboxypeptidase (murein4p4p) (periplasm) (EC 3.4.17.13), no gene assigned.
- Undecaprenyl-diphospho-N-acetylmuramoyl-(N-acetylglucosamine)-L-ala-D-glu-meso-2,6-diaminopimeloyl-D-ala-D-ala [cytosol] + Two linked disacharide pentapeptide murein units (uncrosslinked, middle of chain) [periplasm] => H+ [cytosol] + Undecaprenyl diphosphate [cytosol] + Three linked disacharide pentapeptide murein units (uncrosslinked, middle of chain) [periplasm]. Murein polymerizing transglycosylase 2 (three linked units), encoded by LK440_RS10365 [WP_005012937_1] or mtgA [WP_005018463_1] or (murJ [WP_005012815_1] and LK440_RS10365 [WP_005012937_1]).
- Three linked disacharide pentapeptide murein units (uncrosslinked, middle of chain) => 2 D-Alanine + Three disacharide linked murein units (pentapeptide crosslinked tetrapeptide (A2pm->D-ala) tetrapeptide corsslinked tetrapeptide (A2pm->D-ala)) (middle of chain) in the periplasm. Murein crosslinking transpeptidase 1A:(A2pm->D-ala) (periplasm), encoded by LK440_RS10365 [WP_005012937_1] or mrdA [WP_005018100_1].
- H2O + Three disacharide linked murein units (pentapeptide crosslinked tetrapeptide (A2pm->D-ala) tetrapeptide corsslinked tetrapeptide (A2pm->D-ala)) (middle of chain) => D-Alanine + Three disacharide linked murein units (tetrapeptide crosslinked tetrapeptide (A2pm->D-ala) & tetrapeptide corsslinked tetrapeptide (A2pm->D-ala)) (middle of chain) in the periplasm. Murein D,D-carboxypeptidase (murein5px4px4p) (periplasm) (EC 3.4.16.4), encoded by LK440_RS03575 [WP_005015228_1] or WP_005020247.1 or dacB [WP_025341404_1].